Pag.A08G002385.1.v3.1
Organism: Populus alba x Populus glandulosa

Receptors in cell-cell communication lists:
Pag.B10G002208.1.v3.1: listed by PlantPhoneDB; from orthologs